MapMan bin: RNA processing > RNA modification > mRNA methylation > adenosine N6-methylation > E3 ubiquitin ligase (HAKAI)
Species: Brassica napus
Database: MapMan bin assignment (PLAZA 5.0)
Identifier: 16.5.8.1.2
Parent bin: RNA processing > RNA modification > mRNA methylation > adenosine N6-methylation

Genes assigned to this bin (2):
- A10p33610
- C09p74540
